Organism: [Eubacterium] cellulosolvens 6. Proteins placed by automatic annotation (unreviewed entries).

Sub-pathway: L-tryptophan from chorismate
Step 1 of 5: anthranilate synthase (EC 4.1.3.27). Genes: trpE (EubceDRAFT1_1055, I5ASV0)
  chorismate + L-glutamine = anthranilate + pyruvate + L-glutamate + H(+) [RHEA:21732]
Step 2 of 5: anthranilate phosphoribosyltransferase (EC 2.4.2.18). Genes: trpD (EubceDRAFT1_1053, I5ASU8)
  N-(5-phospho-beta-D-ribosyl)anthranilate + diphosphate = 5-phospho-alpha-D-ribose 1-diphosphate + anthranilate [RHEA:11768]
Step 3 of 5: phosphoribosylanthranilate isomerase (EC 5.3.1.24). Genes: trpF (EubceDRAFT1_1051, I5ASU6)
  N-(5-phospho-beta-D-ribosyl)anthranilate = 1-(2-carboxyphenylamino)-1-deoxy-D-ribulose 5-phosphate [RHEA:21540]
Step 4 of 5: indole-3-glycerol-phosphate synthase (EC 4.1.1.48). Genes: trpC (EubceDRAFT1_1052, I5ASU7)
  1-(2-carboxyphenylamino)-1-deoxy-D-ribulose 5-phosphate + H(+) = (1S,2R)-1-C-(indol-3-yl)glycerol 3-phosphate + CO2 + H2O [RHEA:23476]
Step 5 of 5: tryptophan synthase (EC 4.2.1.20). Genes: trpA (EubceDRAFT1_1049, I5ASU4), trpB (EubceDRAFT1_1050, I5ASU5)
  (1S,2R)-1-C-(indol-3-yl)glycerol 3-phosphate + L-serine = D-glyceraldehyde 3-phosphate + L-tryptophan + H2O [RHEA:10532]

Pathway: L-tryptophan biosynthesis (amino-acid biosynthesis) in [Eubacterium] cellulosolvens 6.
